A KEGG organism pathway
Organism: Dyadobacter chenwenxiniae (Prokaryotes > Bacteria > Bacteroidota > Dyadobacter)
Genes are placed on KEGG's reference pathway by orthology. The organism may not use every step.

[Genes]
- secY (MUK70_20330): preprotein translocase subunit SecY [K03076]
- secE (MUK70_25185): preprotein translocase subunit SecE [K03073]
- secG (MUK70_29325): preprotein translocase subunit SecG [K03075]
- secDF (MUK70_24635): protein translocase subunit SecDF [K12257]
- yajC (MUK70_17115): preprotein translocase subunit YajC [K03210]
- yidC (MUK70_07715): membrane protein insertase YidC [K03217]
- secA (MUK70_24545): preprotein translocase subunit SecA [K03070; EC 7.4.2.8]
- ffh (MUK70_25870): signal recognition particle protein [K03106; EC 3.6.5.4]
- ftsY (MUK70_24685): signal recognition particle-docking protein FtsY [K03110]
- MUK70_19820: twin-arginine translocase TatA/TatE family subunit [K03116]
- tatC (MUK70_23100): twin-arginine translocase subunit TatC [K03118]
- lepB (MUK70_02260): signal peptidase I [K03100; EC 3.4.21.89]
- lepB (MUK70_02265): signal peptidase I [K03100; EC 3.4.21.89]
- lspA (MUK70_09195): signal peptidase II [K03101; EC 3.4.23.36]
- MUK70_20175: lipoprotein signal peptidase [K03101; EC 3.4.23.36]

The pathway described above: Protein export - Dyadobacter chenwenxiniae
KEGG pathway dcn03060
Class: Genetic Information Processing > Folding, sorting and degradation
